MapMan bin: Lipid metabolism > glycerolipid biosynthesis > phosphatidylcholine > choline homeostasis > choline kinase
Species: Avicennia marina
Database: MapMan bin assignment (PLAZA 5.0)
Identifier: 5.2.5.5.2
Parent bin: Lipid metabolism > glycerolipid biosynthesis > phosphatidylcholine > choline homeostasis

Genes assigned to this bin (4):
- MSTRG.16309
- MSTRG.24934
- MSTRG.7562
- MSTRG.974
